# Cell cycle organisation > cytokinesis > cell-plate formation > SNARE cell-plate vesicle fusion complex

Organism: Oropetium thomaeum
Source: MapMan bin assignment (PLAZA 5.0)

Cell cycle organisation > cytokinesis > cell-plate formation > SNARE cell-plate vesicle fusion complex > Qa-SNARE component KNOLLE (1):
Ot_Chr4_g07487

Cell cycle organisation > cytokinesis > cell-plate formation > SNARE cell-plate vesicle fusion complex > Qb-SNARE component NPSN11 (1):
Ot_Un1_g16383

Cell cycle organisation > cytokinesis > cell-plate formation > SNARE cell-plate vesicle fusion complex > Qc-SNARE component SYP71 (2):
Ot_Chr5_gn36246, Ot_Chr2_gn33083

Cell cycle organisation > cytokinesis > cell-plate formation > SNARE cell-plate vesicle fusion complex > R-SNARE component VAMP721/VAMP722 (5):
Ot_Chr10_g26037, Ot_Chr4_g00182, Ot_Chr4_g07905, Ot_Chr7_g23115, Ot_Chr7_g24429

Identifier: 13.4.2.3
Parent bin: Cell cycle organisation > cytokinesis > cell-plate formation
Child terms with annotated genes: Cell cycle organisation > cytokinesis > cell-plate formation > SNARE cell-plate vesicle fusion complex > Qa-SNARE component KNOLLE (1); Cell cycle organisation > cytokinesis > cell-plate formation > SNARE cell-plate vesicle fusion complex > Qb-SNARE component NPSN11 (1); Cell cycle organisation > cytokinesis > cell-plate formation > SNARE cell-plate vesicle fusion complex > Qc-SNARE component SYP71 (2); Cell cycle organisation > cytokinesis > cell-plate formation > SNARE cell-plate vesicle fusion complex > R-SNARE component VAMP721/VAMP722 (5)
